Biotin biosynthesis in Parageobacillus galactosidasius

Class: Cofactor biosynthesis. Proteins placed by automatic annotation (unreviewed entries).

Sub-pathway: 7,8-diaminononanoate from 8-amino-7-oxononanoate (SAM route)
Step 1 of 1: adenosylmethionine--8-amino-7-oxononanoate transaminase (EC 2.6.1.62). Genes: bioA (B9L23_17250, A0A226QKJ0)
  (8S)-8-amino-7-oxononanoate + S-adenosyl-L-methionine = S-adenosyl-4-methylsulfanyl-2-oxobutanoate + (7R,8S)-7,8-diammoniononanoate [RHEA:16861]

Sub-pathway: biotin from 7,8-diaminononanoate
Step 1 of 2: dethiobiotin synthase (EC 6.3.3.3). Genes: bioD (B9L23_17255, A0A226QK07)
  (7R,8S)-7,8-diammoniononanoate + CO2 + ATP = (4R,5S)-dethiobiotin + ADP + phosphate + 3 H(+) [RHEA:15805]
  (7R,8S)-8-amino-7-(carboxyamino)nonanoate + ATP = (4R,5S)-dethiobiotin + ADP + phosphate + H(+) [RHEA:63684]
Step 2 of 2: biotin synthase (EC 2.8.1.6). Genes: bioB (B9L23_11955, A0A226QH90)
  (4R,5S)-dethiobiotin + (sulfur carrier)-SH + 2 reduced [2Fe-2S]-[ferredoxin] + 2 S-adenosyl-L-methionine = (sulfur carrier)-H + biotin + 2 5'-deoxyadenosine + 2 L-methionine + 2 oxidized [2Fe-2S]-[ferredoxin] [RHEA:22060]

Not placed at a step:
Member: 8-amino-7-oxononanoate synthase (EC 2.3.1.47). Genes: B9L23_12855 (A0A226QHP4)
  6-carboxyhexanoyl-[ACP] + L-alanine + H(+) = (8S)-8-amino-7-oxononanoate + holo-[ACP] + CO2 [RHEA:42288]
